A KEGG organism pathway
Organism: Ectopseudomonas chengduensis (Prokaryotes > Bacteria > other Gammaproteobacteria > Ectopseudomonas)
Derived from the reference map by orthology, which does not show that the pathway is active here.

## Reactions
- Urea => CO2. Urea + H2O <=> CO2 + 2 Ammonia (R00131, EC 3.5.1.5). Catalysed by urease subunit alpha: ureC (QYM18_11175); urease subunit beta: QYM18_11180; urease subunit gamma: ureA (QYM18_11195).
- Urea => Urea-1-carboxylate. ATP + Urea + HCO3- <=> ADP + Orthophosphate + Urea-1-carboxylate (R00774, EC 6.3.4.6). Catalysed by urea/guanidine carboxylase: uca (QYM18_11280), uca (QYM18_14495).
- Urea-1-carboxylate => CO2. Urea-1-carboxylate + H2O <=> 2 CO2 + 2 Ammonia (R00005, EC 3.5.1.54). Catalysed by allophanate hydrolase: atzF (QYM18_11285).
- Urea => HCO3-. Urea + 2 H2O <=> HCO3- + 2 Ammonia (R13420, EC 3.5.1.5). Catalysed by urease subunit alpha: ureC; urease subunit beta: QYM18_11180; urease subunit gamma: ureA.
- ATP + Guanidine + HCO3- <=> ADP + Orthophosphate + Carboxyguanidine (R13626, EC 6.3.4.26). Catalysed by urea/guanidine carboxylase: uca.

The pathway described above: Atrazine degradation - Ectopseudomonas chengduensis
KEGG pathway pche00791
Class: Metabolism > Xenobiotics biodegradation and metabolism
